# Pyrimidine metabolism - Flaviflexus ciconiae
KEGG pathway flh00240
Organism: Flaviflexus ciconiae (Prokaryotes > Bacteria > Actinomycetota > Flaviflexus)
Derived from the reference map by orthology, which does not show that the pathway is active here.
Class: Metabolism > Nucleotide metabolism

Deoxyribonucleotide biosynthesis, ADP/GDP/CDP/UDP => dATP/dGTP/dCTP/dUTP (module M00053, complete in this genome)
Step 1: ADP => dADP. dADP + Thioredoxin disulfide + H2O <=> Thioredoxin + ADP (R02017, EC 1.17.4.1). Catalysed by ribonucleoside-diphosphate reductase alpha chain: nrdE (EJ997_09300); ribonucleoside-diphosphate reductase beta chain: nrdF (EJ997_09265).
Step 2: dADP => dATP. ATP + dADP <=> ADP + dATP (R01137, EC 2.7.4.6). Catalysed by nucleoside-diphosphate kinase: EJ997_06110.
Step 3: New starting compound: GDP => dGDP. dGDP + Thioredoxin disulfide + H2O <=> GDP + Thioredoxin (R02019, EC 1.17.4.1). Catalysed by ribonucleoside-diphosphate reductase alpha chain: nrdE; ribonucleoside-diphosphate reductase beta chain: nrdF.
Step 4: dGDP => dGTP. ATP + dGDP <=> ADP + dGTP (R01857, EC 2.7.4.6). Catalysed by nucleoside-diphosphate kinase: EJ997_06110.
Step 5: New starting compound: CDP => dCDP. dCDP + Thioredoxin disulfide + H2O <=> Thioredoxin + CDP (R02024, EC 1.17.4.1). Catalysed by ribonucleoside-diphosphate reductase alpha chain: nrdE; ribonucleoside-diphosphate reductase beta chain: nrdF.
Step 6: dCDP <=> dCTP. ATP + dCDP <=> ADP + dCTP (R02326, EC 2.7.4.6). Catalysed by nucleoside-diphosphate kinase: EJ997_06110.
Step 7: New starting compound: UDP => dUDP. dUDP + Thioredoxin disulfide + H2O <=> Thioredoxin + UDP (R02018, EC 1.17.4.1). Catalysed by ribonucleoside-diphosphate reductase alpha chain: nrdE; ribonucleoside-diphosphate reductase beta chain: nrdF.
Step 8: dUDP <=> dUTP. ATP + dUDP <=> ADP + dUTP (R02331, EC 2.7.4.6). Catalysed by nucleoside-diphosphate kinase: EJ997_06110.

De novo pyrimidine biosynthesis, glutamine (+ PRPP) => UMP (module M00051, partly present)
Step 1: L-Glutamine => Carbamoyl phosphate. 2 ATP + L-Glutamine + HCO3- + H2O <=> 2 ADP + Orthophosphate + L-Glutamate + Carbamoyl phosphate (R00575, EC 6.3.5.5). Catalysed by carbamoyl-phosphate synthase large subunit: EJ997_03335; carbamoyl-phosphate synthase small subunit: EJ997_03330.
Step 2: Carbamoyl phosphate => N-Carbamoyl-L-aspartate. Carbamoyl phosphate + L-Aspartate <=> Orthophosphate + N-Carbamoyl-L-aspartate (R01397, EC 2.1.3.2). Catalysed by aspartate carbamoyltransferase catalytic subunit: EJ997_03320.
Step 3: N-Carbamoyl-L-aspartate <=> (S)-Dihydroorotate. (S)-Dihydroorotate + H2O <=> N-Carbamoyl-L-aspartate (R01993, EC 3.5.2.3). Catalysed by dihydroorotase: EJ997_03325.
Step 4: (S)-Dihydroorotate <=> Orotate. (S)-Dihydroorotate + Quinone <=> Orotate + Hydroquinone (R01868, EC 1.3.5.2). Catalysed by dihydroorotate dehydrogenase: EJ997_02270.
Step 5: Orotate + 5-Phospho-alpha-D-ribose 1-diphosphate <=> Orotidine 5'-phosphate. Orotidine 5'-phosphate + Diphosphate <=> Orotate + 5-Phospho-alpha-D-ribose 1-diphosphate (R01870, EC 2.4.2.10). Catalysed by orotate phosphoribosyltransferase: EJ997_08210.
Step 6: Orotidine 5'-phosphate => UMP. Orotidine 5'-phosphate <=> UMP + CO2 (R00965, EC 4.1.1.23). Catalysed by orotidine-5'-phosphate decarboxylase: pyrF (EJ997_03340).

Pyrimidine deoxyribonucleotide biosynthesis, UDP => dTTP (module M00938, partly present)
Step 1: UDP => dUDP. Reaction R02018 (nrdE, nrdF), as in step 7 of module M00053.
Step 2: dUDP <=> dUTP. Reaction R02331 (EJ997_06110), as in step 8 of module M00053.
Step 3: dUTP => dUMP. Reaction R02100. No gene is listed for this step.
Step 4: dUMP => dTMP. dUMP + 5,10-Methylenetetrahydrofolate <=> Dihydrofolate + dTMP (R02101, EC 2.1.1.45). Catalysed by thymidylate synthase: EJ997_06650.
Step 5: dTMP => dTDP. ATP + dTMP <=> ADP + dTDP (R02094, EC 2.7.4.9). Catalysed by dTMP kinase: EJ997_10685.
Step 6: dTDP <=> dTTP. ATP + dTDP <=> ADP + dTTP (R02093, EC 2.7.4.6). Catalysed by nucleoside-diphosphate kinase: EJ997_06110.

Pyrimidine ribonucleotide biosynthesis, UMP => UDP/UTP,CDP/CTP (module M00052, partly present)
Step 1: UMP <=> UDP. ATP + UMP <=> ADP + UDP (R00158, EC 2.7.4.22). Catalysed by uridylate kinase: EJ997_01175.
Step 2: UDP <=> UTP. ATP + UDP <=> ADP + UTP (R00156, EC 2.7.4.6). Catalysed by nucleoside-diphosphate kinase: EJ997_06110.
Step 3: UTP => CTP. Reaction R00571 or R00573. No gene is listed for this step.
Step 4: CTP <=> CDP. ATP + CDP <=> ADP + CTP (R00570, EC 2.7.4.6). Catalysed by nucleoside-diphosphate kinase: EJ997_06110.

Further reactions
  Uracil => UMP. UMP + Diphosphate <=> Uracil + 5-Phospho-alpha-D-ribose 1-diphosphate (R00966, EC 2.4.2.9). Catalysed by uracil phosphoribosyltransferase: EJ997_10465; pyrimidine operon attenuation protein / uracil phosphoribosyltransferase: pyrR (EJ997_03315).
  UMP => Uridine. UMP + H2O <=> Uridine + Orthophosphate (R00963, EC 3.1.3.5). Catalysed by 5'-nucleotidase: EJ997_08040; 5'-nucleotidase: EJ997_08235.
  Uridine => UMP. ATP + Uridine <=> ADP + UMP (R00964, EC 2.7.1.48). Catalysed by uridine kinase: EJ997_07575.
  Uridine => UMP. UTP + Uridine <=> UDP + UMP (R00967). Catalysed by uridine kinase: EJ997_07575.
  Uridine => UMP. GTP + Uridine <=> GDP + UMP (R00968, EC 2.7.1.48). Catalysed by uridine kinase: EJ997_07575.
  Uridine => UMP. ITP + Uridine <=> IDP + UMP (R00970). Catalysed by uridine kinase: EJ997_07575.
  Uridine => Uracil. Uridine + H2O <=> Uracil + D-Ribose (R01080, EC 3.2.2.3). Catalysed by inosine/uridine nucleosidase: EJ997_01295.
  Uridine => UMP. dGTP + Uridine <=> dGDP + UMP (R01880). Catalysed by uridine kinase: EJ997_07575.
  Uridine => UMP. dTTP + Uridine <=> dTDP + UMP (R02097). Catalysed by uridine kinase: EJ997_07575.
  Uridine => UMP. dCTP + Uridine <=> dCDP + UMP (R02327). Catalysed by uridine kinase: EJ997_07575.
  Uridine => UMP. dUTP + Uridine <=> dUDP + UMP (R02332). Catalysed by uridine kinase: EJ997_07575.
  dUMP => dUDP. ATP + dUMP <=> ADP + dUDP (R02098, EC 2.7.4.9). Catalysed by dTMP kinase: EJ997_10685.
  dUMP => Deoxyuridine. dUMP + H2O <=> Deoxyuridine + Orthophosphate (R02102, EC 3.1.3.5). Catalysed by 5'-nucleotidase: EJ997_08040; 5'-nucleotidase: EJ997_08235.
  Deoxyuridine => dUMP. ATP + Deoxyuridine <=> ADP + dUMP (R02099, EC 2.7.1.21). Catalysed by thymidine kinase: EJ997_02520, EJ997_03620.
  Deoxyuridine <=> Uracil. Deoxyuridine + Orthophosphate <=> Uracil + 2-Deoxy-D-ribose 1-phosphate (R02484, EC 2.4.2.4). Catalysed by thymidine phosphorylase: EJ997_05640.
  dTMP => Thymidine. dTMP + H2O <=> Thymidine + Orthophosphate (R01569, EC 3.1.3.5). Catalysed by 5'-nucleotidase: EJ997_08040; 5'-nucleotidase: EJ997_08235.
  Thymidine => dTMP. ATP + Thymidine <=> ADP + dTMP (R01567, EC 2.7.1.21). Catalysed by thymidine kinase: EJ997_02520, EJ997_03620.
  Thymidine <=> Thymine + 2-Deoxy-D-ribose 1-phosphate. Thymidine + Orthophosphate <=> Thymine + 2-Deoxy-D-ribose 1-phosphate (R01570, EC 2.4.2.4). Catalysed by thymidine phosphorylase: EJ997_05640.
  dTTP => dTMP. dTTP + H2O <=> dTMP + Diphosphate (R11323, EC 3.6.1.-). Catalysed by nucleoside triphosphate pyrophosphatase: EJ997_00170.
  UTP => UMP. UTP + H2O <=> UMP + Diphosphate (R00662, EC 3.6.1.-). Catalysed by nucleoside triphosphate pyrophosphatase: EJ997_00170.
  UTP => dUTP. UTP + Formate <=> dUTP + CO2 + H2O (R11635, EC 1.1.98.6). Catalysed by ribonucleoside-triphosphate reductase (formate): EJ997_12740.
  CTP => CMP. CTP + H2O <=> CMP + Diphosphate (R00515, EC 3.6.1.-). Catalysed by nucleoside triphosphate pyrophosphatase: EJ997_00170.
  Cytidine => CMP. ATP + Cytidine <=> ADP + CMP (R00513, EC 2.7.1.48). Catalysed by uridine kinase: EJ997_07575.
  CMP => Cytidine. CMP + H2O <=> Cytidine + Orthophosphate (R00511, EC 3.1.3.5). Catalysed by 5'-nucleotidase: EJ997_08040; 5'-nucleotidase: EJ997_08235.
  Cytidine => CMP. UTP + Cytidine <=> UDP + CMP (R00516). Catalysed by uridine kinase: EJ997_07575.
  CMP <=> CDP. ATP + CMP <=> ADP + CDP (R00512, EC 2.7.4.25). Catalysed by CMP/dCMP kinase: cmk (EJ997_03780).
  dCMP => Deoxycytidine. dCMP + H2O <=> Deoxycytidine + Orthophosphate (R01664, EC 3.1.3.5). Catalysed by 5'-nucleotidase: EJ997_08040; 5'-nucleotidase: EJ997_08235.
  dCMP <=> dCDP. ATP + dCMP <=> ADP + dCDP (R01665, EC 2.7.4.25). Catalysed by CMP/dCMP kinase: cmk.
  2'-Deoxy-5-hydroxymethylcytidine-5'-diphosphate => 2'-Deoxy-5-hydroxymethylcytidine-5'-triphosphate. 2'-Deoxy-5-hydroxymethylcytidine-5'-diphosphate + ATP <=> 2'-Deoxy-5-hydroxymethylcytidine-5'-triphosphate + ADP (R00139, EC 2.7.4.6). Catalysed by nucleoside-diphosphate kinase: EJ997_06110.
  Deoxycytidine => Deoxyuridine. Deoxycytidine + H2O <=> Deoxyuridine + Ammonia (R02485, EC 3.5.4.5). Catalysed by cytidine deaminase: EJ997_05645.
  dCTP => dUTP. dCTP + H2O <=> dUTP + Ammonia (R02325, EC 3.5.4.13). Catalysed by dCTP deaminase: EJ997_09030.
  Cytidine => CMP. GTP + Cytidine <=> GDP + CMP (R00517, EC 2.7.1.48). Catalysed by uridine kinase: EJ997_07575.
  Cytidine => CMP. dATP + Cytidine <=> dADP + CMP (R01548). Catalysed by uridine kinase: EJ997_07575.
  Cytidine => Uridine. Cytidine + H2O <=> Uridine + Ammonia (R01878, EC 3.5.4.5). Catalysed by cytidine deaminase: EJ997_05645.
  Cytidine => CMP. dGTP + Cytidine <=> dGDP + CMP (R02091). Catalysed by uridine kinase: EJ997_07575.
  Cytidine => CMP. dCTP + Cytidine <=> dCDP + CMP (R02371). Catalysed by uridine kinase: EJ997_07575.
  Cytidine => CMP. dUTP + Cytidine <=> dUDP + CMP (R02372). Catalysed by uridine kinase: EJ997_07575.
  CTP => dCTP. CTP + Formate <=> dCTP + CO2 + H2O (R11636, EC 1.1.98.6). Catalysed by ribonucleoside-triphosphate reductase (formate): EJ997_12740.
  2',3'-Cyclic UMP => 3'-UMP. 2',3'-Cyclic UMP + H2O <=> 3'-UMP (R03538, EC 3.1.4.16). Catalysed by 2',3'-cyclic-nucleotide 2'-phosphodiesterase / 3'-nucleotidase: EJ997_05925.
  3'-UMP => Uridine. 3'-UMP + H2O <=> Uridine + Orthophosphate (R01877, EC 3.1.3.6). Catalysed by 2',3'-cyclic-nucleotide 2'-phosphodiesterase / 3'-nucleotidase: EJ997_05925.
  2',3'-Cyclic CMP => 3'-CMP. 2',3'-Cyclic CMP + H2O <=> 3'-CMP (R03929, EC 3.1.4.16). Catalysed by 2',3'-cyclic-nucleotide 2'-phosphodiesterase / 3'-nucleotidase: EJ997_05925.
  3'-CMP => Cytidine. 3'-CMP + H2O <=> Cytidine + Orthophosphate (R02370, EC 3.1.3.6). Catalysed by 2',3'-cyclic-nucleotide 2'-phosphodiesterase / 3'-nucleotidase: EJ997_05925.

Modules complete in this genome
  Deoxyribonucleotide biosynthesis, ADP/GDP/CDP/UDP => dATP/dGTP/dCTP/dUTP (M00053)
